Organism: Marininema mesophilum. Proteins placed by automatic annotation (unreviewed entries).

Sub-pathway: D-glyceraldehyde 3-phosphate and acetaldehyde from 2-deoxy-alpha-D-ribose 1-phosphate
Step 2 of 2: deoxyribose-phosphate aldolase (EC 4.1.2.4). Genes: deoC (SAMN05444487_101393, A0A1H2R6Q4)
  2-deoxy-D-ribose 5-phosphate = D-glyceraldehyde 3-phosphate + acetaldehyde [RHEA:12821]

Pathway: 2-deoxy-D-ribose 1-phosphate degradation (carbohydrate degradation) in Marininema mesophilum.
